Aminoacyl-tRNA biosynthesis - Sporomusa aerivorans
KEGG pathway saei00970
Organism: Sporomusa aerivorans (Prokaryotes > Bacteria > other Bacillota > Sporomusa)
The steps and any description are KEGG's general ones. This genome's genes are matched to them by orthology.
Only part of this genome's gene assignments is listed here.
Class: Genetic Information Processing > Translation

Reactions:
* L-Glutamate => L-Glutamyl-tRNA(Gln). ATP + L-Glutamate + tRNA(Gln) <=> AMP + Diphosphate + L-Glutamyl-tRNA(Gln) (R03651, EC 6.1.1.24). Catalysed by nondiscriminating glutamyl-tRNA synthetase: gltX (SATMO3_03830).
* Glycine => Glycyl-tRNA(Gly). ATP + Glycine + tRNA(Gly) <=> AMP + Diphosphate + Glycyl-tRNA(Gly) (R03654, EC 6.1.1.14). Catalysed by glycyl-tRNA synthetase alpha chain: glyQ (SATMO3_31650).
* L-Glutamate => L-Glutamyl-tRNA(Glu). tRNA(Glu) + L-Glutamate + ATP <=> L-Glutamyl-tRNA(Glu) + Diphosphate + AMP (R05578, EC 6.1.1.24). Catalysed by nondiscriminating glutamyl-tRNA synthetase: gltX.
